GMP biosynthesis in Vreelandella hamiltonii

Class: Purine metabolism. Proteins placed by automatic annotation (unreviewed entries).

Sub-pathway: GMP from XMP (L-Gln route)
Step 1 of 1: GMP synthase (glutamine-hydrolyzing) (EC 6.3.5.2). Genes: guaA (GCM10007157_06180, A0A8H9MAY7)
  XMP + L-glutamine + ATP + H2O = GMP + L-glutamate + AMP + diphosphate + 2 H(+) [RHEA:11680]
